RNA polymerase in Apibacter raozihei HY041

Genome GCF_004014855.1 (Bacteroidota); 6 of 16 orthologous groups present.

- RpoA, DNA-directed RNA polymerase, alpha subunit/40 kD subunit (COG0202): EOV51_RS00975 (WP_128148937.1, 330 aa)
- RpoB, DNA-directed RNA polymerase, beta subunit/140 kD subunit (COG0085): EOV51_RS00405 (WP_128148718.1, 1274 aa)
- RpoC, DNA-directed RNA polymerase, beta' subunit/160 kD subunit (COG0086): EOV51_RS00410 (WP_128148720.1, 1424 aa)
- RpoD, DNA-directed RNA polymerase, sigma subunit (sigma70/sigma32) (COG0568): EOV51_RS13215 (WP_128153005.1, 288 aa)
- RpoE, DNA-directed RNA polymerase specialized sigma subunit, sigma24 family (COG1595): EOV51_RS00230 (WP_128148656.1, 195 aa), EOV51_RS02485 (WP_128149524.1, 178 aa), EOV51_RS04720 (WP_164875245.1, 181 aa), EOV51_RS07210 (WP_228427762.1, 194 aa), EOV51_RS10455 (WP_128152475.1, 165 aa), EOV51_RS11935 (WP_128152755.1, 180 aa), EOV51_RS13000 (WP_128152962.1, 189 aa)
- RpoN, DNA-directed RNA polymerase specialized sigma subunit, sigma54 homolog (COG1508): EOV51_RS10065 (WP_128152400.1, 489 aa)
Not found in this genome: RpoE (COG3343), RpoEps (COG5503), RpoF (COG1460), RpoZ (COG1758), FliA (COG1191), RPB5 (COG2012), RPB7 (COG1095), RPB9 (COG1594), RPB11 (COG1761), RPC10 (COG1996)
